# Sphingolipid metabolism - Chenopodium album (lamb's quarters)
KEGG pathway calb00600
Organism: Chenopodium album (lamb's quarters)
Projected from a reference pathway through KEGG orthologs, so not all of it need apply to this organism.
Only part of this genome's gene assignments is listed here.
Class: Metabolism > Lipid metabolism

## Reactions
Sphingosine => Sphingosine 1-phosphate. Sphingosine + ATP <=> Sphingosine 1-phosphate + ADP (R01926, EC 2.7.1.91). Catalysed by sphingosine kinase: LOC145577438 (145577438), LOC145610071 (145610071), LOC145635286 (145635286).
Dihydroceramide => Sphinganine. Dihydroceramide + H2O <=> Fatty acid + Sphinganine (R06518, EC 3.5.1.23). Catalysed by dihydroceramidase: LOC145579609 (145579609), LOC145583401 (145583401), LOC145608367 (145608367), LOC145611585 (145611585), LOC145632454 (145632454), LOC145636474 (145636474).
Sphinganine => Sphinganine 1-phosphate. ATP + Sphinganine <=> ADP + Sphinganine 1-phosphate (R02976, EC 2.7.1.91). Catalysed by sphingosine kinase: LOC145577438, LOC145610071, LOC145635286.
N-Acylsphingosine => Ceramide 1-phosphate. ATP + N-Acylsphingosine <=> ADP + Ceramide 1-phosphate (R01495, EC 2.7.1.138). Catalysed by ceramide kinase: LOC145581783 (145581783), LOC145607383 (145607383), LOC145630338 (145630338).
Digalactosylceramide => Galactosylceramide. Digalactosylceramide + H2O <=> Galactosylceramide + D-Galactose (R04019, EC 3.2.1.22). Catalysed by alpha-galactosidase: LOC145557385 (145557385), LOC145557747 (145557747), LOC145574778 (145574778), LOC145584732 (145584732), LOC145588866 (145588866), LOC145595667 (145595667), LOC145606067 (145606067), LOC145619812 (145619812), LOC145621546 (145621546), LOC145629195 (145629195), LOC145641594 (145641594).
alpha-D-Galactosyl-(1->4)-beta-D-galactosyl-(1->4)-beta-D-glucosyl-(1<->1)-ceramide => Lactosylceramide. alpha-D-Galactosyl-(1->4)-beta-D-galactosyl-(1->4)-beta-D-glucosyl-(1<->1)-ceramide + H2O <=> D-Galactose + Lactosylceramide (R03618, EC 3.2.1.22). Catalysed by alpha-galactosidase: LOC145557385, LOC145557747, LOC145574778, LOC145584732, LOC145588866, LOC145595667, LOC145606067, LOC145619812, LOC145621546, LOC145629195, LOC145641594.
